A KEGG organism pathway
Organism: Kocuria marina subsp. indica (Prokaryotes > Bacteria > Actinomycetota > Kocuria)
The steps and any description are KEGG's general ones. This genome's genes are matched to them by orthology.
Only part of this genome's gene assignments is listed here.

Genes:
* KocCE7_03300: DNA-directed RNA polymerase subunit alpha [K03040; EC 2.7.7.6]
* rpoB (KocCE7_03075): DNA-directed RNA polymerase subunit beta [K03043; EC 2.7.7.6]
* KocCE7_03080: DNA-directed RNA polymerase subunit beta' [K03046; EC 2.7.7.6]
* KocCE7_06815: DNA-directed RNA polymerase subunit omega [K03060; EC 2.7.7.6]

Name of this pathway: RNA polymerase - Kocuria marina subsp. indica
KEGG pathway kii03020
Class: Genetic Information Processing > Transcription
